Isopentenyl diphosphate biosynthesis via DXP pathway in Ancylobacter aquaticus

Class: Isoprenoid biosynthesis. Proteins placed by automatic annotation (unreviewed entries).

Sub-pathway: isopentenyl diphosphate from 1-deoxy-D-xylulose 5-phosphate
Step 3 of 6: 4-(cytidine 5'-diphospho)-2-C-methyl-D-erythritol kinase (EC 2.7.1.148). Genes: ispE (EV667_0175, A0A4R1IAR5)
  4-CDP-2-C-methyl-D-erythritol + ATP = 4-CDP-2-C-methyl-D-erythritol 2-phosphate + ADP + H(+) [RHEA:18437]
Step 4 of 6: 2-C-methyl-D-erythritol 2,4-cyclodiphosphate synthase (EC 4.6.1.12); 2-C-methyl-D-erythritol 4-phosphate cytidylyltransferase (EC 2.7.7.60). Genes: ispDF (EV667_2430, A0A4V2PJG5)
  4-CDP-2-C-methyl-D-erythritol 2-phosphate = 2-C-methyl-D-erythritol 2,4-cyclic diphosphate + CMP [RHEA:23864]
  2-C-methyl-D-erythritol 4-phosphate + CTP + H(+) = 4-CDP-2-C-methyl-D-erythritol + diphosphate [RHEA:13429]
Step 5 of 6: (E)-4-hydroxy-3-methylbut-2-enyl-diphosphate synthase (flavodoxin) (EC 1.17.7.3). Genes: ispG (EV667_3791, A0A4R1HQV2)
  (2E)-4-hydroxy-3-methylbut-2-enyl diphosphate + oxidized [flavodoxin] + H2O + 2 H(+) = 2-C-methyl-D-erythritol 2,4-cyclic diphosphate + reduced [flavodoxin] [RHEA:43604]
Step 6 of 6: 4-hydroxy-3-methylbut-2-enyl diphosphate reductase (EC 1.17.7.4). Genes: ispH (EV667_3940, A0A4R1HPW2)
  isopentenyl diphosphate + 2 oxidized [2Fe-2S]-[ferredoxin] + H2O = (2E)-4-hydroxy-3-methylbut-2-enyl diphosphate + 2 reduced [2Fe-2S]-[ferredoxin] + 2 H(+) [RHEA:24488]
  dimethylallyl diphosphate + 2 oxidized [2Fe-2S]-[ferredoxin] + H2O = (2E)-4-hydroxy-3-methylbut-2-enyl diphosphate + 2 reduced [2Fe-2S]-[ferredoxin] + 2 H(+) [RHEA:24825]
